Pathway: Amino sugar and nucleotide sugar metabolism - Christiangramia sp. OXR-203
KEGG pathway chrn00520
Organism: Christiangramia sp. OXR-203 (Prokaryotes > Bacteria > Bacteroidota > Christiangramia)
Projected from a reference pathway through KEGG orthologs, so not all of it need apply to this organism.
Only part of this genome's gene assignments is listed here.
Class: Metabolism > Glycan biosynthesis and metabolism

Reactions
  UDP-N-acetyl-alpha-D-glucosamine => UDP-N-acetyl-3-(1-carboxyvinyl)-D-glucosamine. Phosphoenolpyruvate + UDP-N-acetyl-alpha-D-glucosamine <=> UDP-N-acetyl-3-(1-carboxyvinyl)-D-glucosamine + Orthophosphate (R00660, EC 2.5.1.7). Catalysed by UDP-N-acetylglucosamine 1-carboxyvinyltransferase: murA (T8I65_08830).
  UDP-glucose <=> UDP-alpha-D-galactose (R00291, EC 5.1.3.2). Catalysed by UDP-glucose 4-epimerase: galE (T8I65_08485).
